Organism: Brassica rapa
Source: MapMan bin assignment (PLAZA 5.0)

Genes assigned to this bin (6):
BraA02t04886Z, BraA03t09642Z, BraA03t09644Z, BraA05t20639Z, BraA05t22416Z, BraA08t32117Z

MapMan bin: RNA biosynthesis > RNA polymerase III-dependent transcription > TATA-box-binding protein (TBP)
Identifier: 15.4.1
Parent bin: RNA biosynthesis > RNA polymerase III-dependent transcription
